Cell wall biosynthesis in Proteus vulgaris FDAARGOS 366
Subsystem of AGORA2 Proteus vulgaris FDAARGOS 366, a genome-scale metabolic model of Proteus vulgaris FDAARGOS 366, version 2.01. It holds 33 reactions and 20 genes.
Reactions are grouped by the subsystem they have in other AGORA2 strains.

1. glucosamine-1-phosphate N-acetyltransferase, EC 2.3.1.157
   Acetyl-CoA + D-Glucosamine 1-phosphate -> N-Acetyl-D-glucosamine 1-phosphate + CoA + H+  (cytoplasm)
   Genes: Proteus_vulgaris_FDAARGOS_366__.RAST.CDS.842 and Proteus_vulgaris_FDAARGOS_366__.RAST.CDS.842
   MetaNetX MNXR2417

2. glutamine synthetase (uaaAgld), EC 6.3.1.2
   ATP + Ammonium + Undecaprenyl-diphospho-N-acetylmuramoyl-(N-acetylglucosamine)-L-alanyl-D-glutamyl-L-lysyl-D-alanyl-D-alanine -> ADP + H+ + phosphate + Undecaprenyl-diphospho-N-acetylmuramoyl-(N-acetylglucosamine)-L-alanyl-D-glutaminyl-L-lysyl-D-alanyl-D-alanine  (cytoplasm)
   Genes: Proteus_vulgaris_FDAARGOS_366__.RAST.CDS.1024
   MetaNetX MNXR83019

3. Hexadecanoyl(palmitoyl)-glycerol-3-phosphate O-acyltransferase
   Glycerol 3-phosphate + fa6coa,Iso-C16:0 CoA Isohexadecanoyl-CoA <-> 1-hexadecanoyl-sn-glycerol 3-phosphate + CoA  (cytoplasm)
   Genes: Proteus_vulgaris_FDAARGOS_366__.RAST.CDS.1153 or (Proteus_vulgaris_FDAARGOS_366__.RAST.CDS.2947 and Proteus_vulgaris_FDAARGOS_366__.RAST.CDS.1420)
   MetaNetX MNXR80496

4. phosphoglucosamine mutase, EC 5.4.2.10
   D-Glucosamine 1-phosphate <-> D-Glucosamine 6-phosphate  (cytoplasm)
   Genes: Proteus_vulgaris_FDAARGOS_366__.RAST.CDS.530
   MetaNetX MNXR4183

5. Stearoyl-glycerol-3-phosphate O-acyltransferase
   Glycerol 3-phosphate + Stearoyl-CoA (n-C18:0CoA) -> 1-octadecanoyl-sn-glycerol 3-phosphate + CoA  (cytoplasm)
   Genes: Proteus_vulgaris_FDAARGOS_366__.RAST.CDS.1153 or (Proteus_vulgaris_FDAARGOS_366__.RAST.CDS.1420 and Proteus_vulgaris_FDAARGOS_366__.RAST.CDS.2947)
   MetaNetX MNXR92341

6. Tetradecanoyl-CoA(myristoyl)-glycerol-3-phosphate O-acyltransferase
   Glycerol 3-phosphate + Tetradecanoyl-CoA (n-C14:0CoA) <-> 1-tetradecanoyl-sn-glycerol 3-phosphate + CoA  (cytoplasm)
   Genes: Proteus_vulgaris_FDAARGOS_366__.RAST.CDS.1153 or (Proteus_vulgaris_FDAARGOS_366__.RAST.CDS.1420 and Proteus_vulgaris_FDAARGOS_366__.RAST.CDS.2947)
   MetaNetX MNXR28660

7. dTDP-4-amino-4,6-dideoxy-D-glucose acetyltransferase, EC 2.3.1.210
   Acetyl-CoA + dTDP-4-amino-4,6-dideoxy-D-galactose -> CoA + dTDP-4-acetamido-4,6-dideoxy-D-galactose + H+  (cytoplasm)
   Genes: Proteus_vulgaris_FDAARGOS_366__.RAST.CDS.612
   MetaNetX MNXR94268

8. DTDP-4-Dehydrorhamnose 3, 5-Epimerase, EC 5.1.3.13
   dTDP-4-dehydro-6-deoxy-alpha-D-glucose(2-) -> dTDP-4-dehydro-6-deoxy-L-mannose(2-)  (cytoplasm)
   Genes: Proteus_vulgaris_FDAARGOS_366__.RAST.CDS.736
   MetaNetX MNXR74752

9. myristoyl-lipoteichoic acid synthesis (n=24), linked, N-acetylglucosamine substituted, EC 2.7.8.-
   Myristoyllipoteichoic acid (n=24), linked, unsubstituted + 24 UDP-N-acetyl-alpha-D-glucosamine(2-) <-> 24 H+ + Myristoyllipoteichoic acid (n=24), linked, N-acetyl-D-glucosamine + 24 UDP  (cytoplasm)
   Genes: Proteus_vulgaris_FDAARGOS_366__.RAST.CDS.618
   MetaNetX MNXR67455

10. palmitoyl-lipoteichoic acid synthesis (n=24), linked, N-acetylglucosamine substituted, EC 2.7.8.-
   Palmitoyllipoteichoic acid (n=24), linked, unsubstituted + 24 UDP-N-acetyl-alpha-D-glucosamine(2-) <-> 24 H+ + Palmitoyllipoteichoic acid (n=24), linked, N-acetyl-D-glucosamine + 24 UDP  (cytoplasm)
   Genes: Proteus_vulgaris_FDAARGOS_366__.RAST.CDS.618
   MetaNetX MNXR67454

11. stearoyl-lipoteichoic acid synthesis (n=24), linked, N-acetylglucosamine substituted, EC 2.7.8.-
   Stearoyllipoteichoic acid (n=24), linked, unsubstituted + 24 UDP-N-acetyl-alpha-D-glucosamine(2-) <-> 24 H+ + Stearoyllipoteichoic acid (n=24), linked, N-acetyl-D-glucosamine + 24 UDP  (cytoplasm)
   Genes: Proteus_vulgaris_FDAARGOS_366__.RAST.CDS.618
   MetaNetX MNXR67456

12. anteisopentadecanoyl-lipoteichoic acid synthesis (n=24), linked, N-acetylglucosamine substituted, EC 2.7.8.-
   Anteisopentadecanoyllipoteichoic acid (n=24), linked, unsubstituted + 24 UDP-N-acetyl-alpha-D-glucosamine(2-) <-> Anteisopentadecanoyllipoteichoic acid (n=24), linked, N-acetyl-D-glucosamine + 24 H+ + 24 UDP  (cytoplasm)
   Genes: Proteus_vulgaris_FDAARGOS_366__.RAST.CDS.618
   MetaNetX MNXR67461

13. anteisoheptadecanoyl-lipoteichoic acid synthesis (n=24), linked, N-acetylglucosamine substituted, EC 2.7.8.-
   Anteisoheptadecanoyllipoteichoic acid (n=24), linked, unsubstituted + 24 UDP-N-acetyl-alpha-D-glucosamine(2-) <-> Anteisoheptadecanoyllipoteichoic acid (n=24), linked, N-acetyl-D-glucosamine + 24 H+ + 24 UDP  (cytoplasm)
   Genes: Proteus_vulgaris_FDAARGOS_366__.RAST.CDS.618
   MetaNetX MNXR67458

14. isotetradecanoyl-lipoteichoic acid synthesis (n=24), linked, N-acetylglucosamine substituted, EC 2.7.8.-
   Isotetradecanoyllipoteichoic acid (n=24), linked, unsubstituted + 24 UDP-N-acetyl-alpha-D-glucosamine(2-) <-> 24 H+ + Isotetradecanoyllipoteichoic acid (n=24), linked, N-acetyl-D-glucosamine + 24 UDP  (cytoplasm)
   Genes: Proteus_vulgaris_FDAARGOS_366__.RAST.CDS.618
   MetaNetX MNXR67459

15. isopentadecanoyl-lipoteichoic acid synthesis (n=24), linked, N-acetylglucosamine substituted, EC 2.7.8.-
   Isopentadecanoyllipoteichoic acid (n=24), linked, unsubstituted + 24 UDP-N-acetyl-alpha-D-glucosamine(2-) <-> 24 H+ + Isopentadecanoyllipoteichoic acid (n=24), linked, N-acetyl-D-glucosamine + 24 UDP  (cytoplasm)
   Genes: Proteus_vulgaris_FDAARGOS_366__.RAST.CDS.618
   MetaNetX MNXR67460

16. isohexadecanoyl-lipoteichoic acid synthesis (n=24), linked, N-acetylglucosamine substituted, EC 2.7.8.-
   Isohexadecanoyllipoteichoic acid (n=24), linked, unsubstituted + 24 UDP-N-acetyl-alpha-D-glucosamine(2-) <-> 24 H+ + Isohexadecanoyllipoteichoic acid (n=24), linked, N-acetyl-D-glucosamine + 24 UDP  (cytoplasm)
   Genes: Proteus_vulgaris_FDAARGOS_366__.RAST.CDS.618
   MetaNetX MNXR67462

17. isoheptadecanoyl-lipoteichoic acid synthesis (n=24), linked, N-acetylglucosamine substituted, EC 2.7.8.-
   Isoheptadecanoyllipoteichoic acid (n=24), linked, unsubstituted + 24 UDP-N-acetyl-alpha-D-glucosamine(2-) <-> 24 H+ + Isoheptadecanoyllipoteichoic acid (n=24), linked, N-acetyl-D-glucosamine + 24 UDP  (cytoplasm)
   Genes: Proteus_vulgaris_FDAARGOS_366__.RAST.CDS.618
   MetaNetX MNXR67457

18. teichuronic acid n=45 unlinked GalNAc-GlcA repeated
   45 UDP-N-acetyl-D-galactosamine(2-) + 45 UDP-D-glucuronate <-> 45 H+ + teichuronic acid (GlcA + GalNac, 45 repeating unit) + 45 UDP + 45 UMP  (cytoplasm)
   Genes: unknown genes and Proteus_vulgaris_FDAARGOS_366__.RAST.CDS.729 and unknown genes
   MetaNetX MNXR67395

19. UDP-N-acetylenolpyruvoylglucosamine reductase, EC 1.1.1.158
   H+ + NADPH + UDP-N-acetyl-3-O-(1-carboxyvinyl)-D-glucosamine -> NADP+ + UDP-N-acetylmuramate  (cytoplasm)
   Genes: Proteus_vulgaris_FDAARGOS_366__.RAST.CDS.680
   MetaNetX MNXR55988

20. UDP-N-acetylmuramoyl-L-alanine synthetase, EC 6.3.2.8
   L-alanine + ATP + UDP-N-acetylmuramate -> ADP + H+ + phosphate + UDP-N-acetylmuramoyl-L-alanine  (cytoplasm)
   Genes: Proteus_vulgaris_FDAARGOS_366__.RAST.CDS.1726
   MetaNetX MNXR55986

21. UDP-N-acetylmuramoyl-L-alanyl-D-glutamate synthetase, EC 6.3.2.9
   ATP + D-Glutamate + UDP-N-acetylmuramoyl-L-alanine -> ADP + H+ + phosphate + UDP-N-acetylmuramoyl-L-alanyl-D-glutamate  (cytoplasm)
   Genes: Proteus_vulgaris_FDAARGOS_366__.RAST.CDS.1723
   MetaNetX MNXR5205

22. UDP-N-acetylmuramoyl-L-alanyl-D-glutamyl-meso-2,6-diaminopimelate synthetase, EC 6.3.2.13
   meso-2,6-Diaminoheptanedioate + ATP + UDP-N-acetylmuramoyl-L-alanyl-D-glutamate -> ADP + H+ + phosphate + UDP-N-acetylmuramoyl-L-alanyl-D-gamma-glutamyl-meso-2,6-diaminopimelate  (cytoplasm)
   Genes: Proteus_vulgaris_FDAARGOS_366__.RAST.CDS.1720
   MetaNetX MNXR5186

23. UDP-N-acetylmuramoyl-L-alanyl-D-glutamyl-meso-2,6-diaminopimeloyl-D-alanyl-D-alanine synthetase, EC 6.3.2.15
   D-Alanyl-D-alanine + ATP + UDP-N-acetylmuramoyl-L-alanyl-D-gamma-glutamyl-meso-2,6-diaminopimelate -> ADP + H+ + phosphate + UDP-N-acetylmuramoyl-L-alanyl-D-glutamyl-meso-2,6-diaminopimeloyl-D-alanyl-D-alanine  (cytoplasm)
   MetaNetX MNXR5251

24. phospho-N-acetylmuramoyl-pentapeptide-transferase (meso-2,6-diaminopimelate), EC 2.7.8.13
   Undecaprenyl phosphate + UDP-N-acetylmuramoyl-L-alanyl-D-glutamyl-meso-2,6-diaminopimeloyl-D-alanyl-D-alanine -> Undecaprenyl-diphospho-N-acetylmuramoyl-L-alanyl-D-glutamyl-meso-2,6-diaminopimeloyl-D-alanyl-D-alanine + UMP  (cytoplasm)
   Genes: Proteus_vulgaris_FDAARGOS_366__.RAST.CDS.1722
   MetaNetX MNXR4101

25. UDP-N-acetylglucosamine-N-acetylmuramyl-(pentapeptide)pyrophosphoryl-undecaprenol N-acetylglucosamine transferase, EC 2.4.1.227
   UDP-N-acetyl-alpha-D-glucosamine(2-) + Undecaprenyl-diphospho-N-acetylmuramoyl-L-alanyl-D-glutamyl-meso-2,6-diaminopimeloyl-D-alanyl-D-alanine -> H+ + Undecaprenyl-diphospho-N-acetylmuramoyl-(N-acetylglucosamine)-L-ala-D-glu-meso-2,6-diaminopimeloyl-D-ala-D-ala + UDP  (cytoplasm)
   Genes: Proteus_vulgaris_FDAARGOS_366__.RAST.CDS.1725
   MetaNetX MNXR55985

26. glutamine synthetase (uaagmda), EC 6.3.1.2
   ATP + Ammonium + Undecaprenyl-diphospho-N-acetylmuramoyl-(N-acetylglucosamine)-L-ala-D-glu-meso-2,6-diaminopimeloyl-D-ala-D-ala -> ADP + H+ + phosphate + Undecaprenyl-diphospho-N-acetylmuramoyl-(N-acetylglucosamine)-L-alanyl-D-glutaminyl-meso-2,6-diaminopimeloyl-D-alanyl-D-alanine  (cytoplasm)
   Genes: Proteus_vulgaris_FDAARGOS_366__.RAST.CDS.1024
   MetaNetX MNXR83021

27. Peptidoglycan subunit synthesis
   Peptidoglycan polymer (n-1 subunits) + H+ + Undecaprenyl-diphospho-N-acetylmuramoyl-(N-acetylglucosamine)-L-ala-D-glu-meso-2,6-diaminopimeloyl-D-ala-D-ala -> Peptidoglycan polymer (n subunits) + CO2 + Undecaprenyl diphosphate  (cytoplasm)
   Genes: Proteus_vulgaris_FDAARGOS_366__.RAST.CDS.49 or Proteus_vulgaris_FDAARGOS_366__.RAST.CDS.1549 or Proteus_vulgaris_FDAARGOS_366__.RAST.CDS.882
   MetaNetX MNXR67415

28. undecaprenyl-diphosphatase, EC 3.6.1.27
   H2O + Undecaprenyl diphosphate -> H+ + phosphate + Undecaprenyl phosphate  (cytoplasm)
   MetaNetX MNXR55989

29. UDP-N-acetylglucosamine:undecaprenylphosphate N-acetylglucosamine -1-phosphate transferase, EC 2.7.8.33
   UDP-N-acetyl-alpha-D-glucosamine(2-) + Undecaprenyl phosphate -> UMP + Undecaprenyl diphospho N-acetyl-glucosamine  (cytoplasm)
   Genes: Proteus_vulgaris_FDAARGOS_366__.RAST.CDS.618
   MetaNetX MNXR81467

30. phospho-N-acetylmuramoyl-pentapeptide-transferase (gamma-glutamate), EC 2.7.8.13
   UDP-N-acetylmuramoyl-L-alanyl-gamma-D-glutamyl-L-lysyl-D-alanyl-D-alanine + Undecaprenyl phosphate -> Undecaprenyl-diphospho-N-acetylmuramoyl-L-alanyl-gamma-D-glutamyl-L-lysyl-D-alanyl-D-alanine + UMP  (cytoplasm)
   Genes: Proteus_vulgaris_FDAARGOS_366__.RAST.CDS.1722
   MetaNetX MNXR55822

31. UDP-N-acetylglucosamine-N-acetylmuramyl-(pentapeptide)pyrophosphoryl-undecaprenol N-acetylglucosamine transferase, EC 2.4.1.227
   Undecaprenyl-diphospho-N-acetylmuramoyl-L-alanyl-gamma-D-glutamyl-L-lysyl-D-alanyl-D-alanine + UDP-N-acetyl-alpha-D-glucosamine(2-) -> H+ + Undecaprenyl-diphospho-N-acetylmuramoyl-(N-acetylglucosamine)-L-alanyl-gamma-D-glutamyl-L-lysyl-D-alanyl-D-alanine + UDP  (cytoplasm)
   Genes: Proteus_vulgaris_FDAARGOS_366__.RAST.CDS.1725
   MetaNetX MNXR55984

32. glutamine synthetase (uaaGgla), EC 6.3.1.2
   ATP + Ammonium + Undecaprenyl-diphospho-N-acetylmuramoyl-(N-acetylglucosamine)-L-alanyl-gamma-D-glutamyl-L-lysyl-D-alanyl-D-alanine -> ADP + H+ + phosphate + Undecaprenyl-diphospho-N-acetylmuramoyl-(N-acetylglucosamine)-L-alanyl-D-isoglutaminyl-L-lysyl-D-alanyl-D-alanine  (cytoplasm)
   Genes: Proteus_vulgaris_FDAARGOS_366__.RAST.CDS.1024
   MetaNetX MNXR83020

33. Undecaprenyl diphosphate synthase, EC 2.5.1.31
   Farnesyl diphosphate + 8 Isopentenyl diphosphate -> 8 Diphosphate + Undecaprenyl diphosphate  (cytoplasm)
   Genes: Proteus_vulgaris_FDAARGOS_366__.RAST.CDS.1500
   MetaNetX MNXR55990

Genes: Proteus_vulgaris_FDAARGOS_366__.RAST.CDS.618, Proteus_vulgaris_FDAARGOS_366__.RAST.CDS.842, Proteus_vulgaris_FDAARGOS_366__.RAST.CDS.1024, Proteus_vulgaris_FDAARGOS_366__.RAST.CDS.1153, Proteus_vulgaris_FDAARGOS_366__.RAST.CDS.2947, Proteus_vulgaris_FDAARGOS_366__.RAST.CDS.1420, Proteus_vulgaris_FDAARGOS_366__.RAST.CDS.1722, Proteus_vulgaris_FDAARGOS_366__.RAST.CDS.49, Proteus_vulgaris_FDAARGOS_366__.RAST.CDS.1549, Proteus_vulgaris_FDAARGOS_366__.RAST.CDS.882, Proteus_vulgaris_FDAARGOS_366__.RAST.CDS.530, Proteus_vulgaris_FDAARGOS_366__.RAST.CDS.612, Proteus_vulgaris_FDAARGOS_366__.RAST.CDS.736, Proteus_vulgaris_FDAARGOS_366__.RAST.CDS.729, Proteus_vulgaris_FDAARGOS_366__.RAST.CDS.1720, Proteus_vulgaris_FDAARGOS_366__.RAST.CDS.1725, Proteus_vulgaris_FDAARGOS_366__.RAST.CDS.1723, Proteus_vulgaris_FDAARGOS_366__.RAST.CDS.1726, Proteus_vulgaris_FDAARGOS_366__.RAST.CDS.680, Proteus_vulgaris_FDAARGOS_366__.RAST.CDS.1500